A KEGG organism pathway
Organism: Phocoena phocoena (harbor porpoise) (Eukaryotes > Animals > Mammals > Artiodactyla)
Derived from the reference map by orthology, which does not show that the pathway is active here.
Only part of this genome's gene assignments is listed here.

[Reaction sequence 1]
Step 1: beta-D-Glucose 6-phosphate => D-Glucono-1,5-lactone 6-phosphate. beta-D-Glucose 6-phosphate + NADP+ <=> D-Glucono-1,5-lactone 6-phosphate + NADPH + H+ (R02736, EC 1.1.1.363, 1.1.1.49). Catalysed by glucose-6-phosphate 1-dehydrogenase: G6PD (136141982); hexose-6-phosphate dehydrogenase: H6PD (136136236). Alternatively: beta-D-Glucose 6-phosphate + NAD+ <=> D-Glucono-1,5-lactone 6-phosphate + NADH + H+ (R10907, EC 1.1.1.363). Catalysed by glucose-6-phosphate 1-dehydrogenase: G6PD.
Step 2: D-Glucono-1,5-lactone 6-phosphate => 6-Phospho-D-gluconate. D-Glucono-1,5-lactone 6-phosphate + H2O <=> 6-Phospho-D-gluconate (R02035, EC 3.1.1.31). Catalysed by 6-phosphogluconolactonase: PGLS (136121315); hexose-6-phosphate dehydrogenase: H6PD.
Step 3: 6-Phospho-D-gluconate => D-Ribulose 5-phosphate. 6-Phospho-D-gluconate + NADP+ <=> D-Ribulose 5-phosphate + CO2 + NADPH + H+ (R01528, EC 1.1.1.44). Catalysed by 6-phosphogluconate dehydrogenase: PGD (136131331). Alternatively: 6-Phospho-D-gluconate + NAD+ <=> D-Ribulose 5-phosphate + CO2 + NADH + H+ (R10221, EC 1.1.1.343). Catalysed by 6-phosphogluconate dehydrogenase: PGD.
Step 4: D-Ribulose 5-phosphate <=> D-Xylulose 5-phosphate (R01529, EC 5.1.3.1). Catalysed by ribulose-phosphate 3-epimerase: RPE (136125632).
Step 5: From the product of step 3: D-Ribulose 5-phosphate <=> D-Ribose 5-phosphate. D-Ribose 5-phosphate <=> D-Ribulose 5-phosphate (R01056, EC 5.3.1.6). Catalysed by ribose 5-phosphate isomerase A: RPIA (136133876).
Step 6: D-Ribose 5-phosphate + D-Xylulose 5-phosphate <=> Sedoheptulose 7-phosphate + D-Glyceraldehyde 3-phosphate. Sedoheptulose 7-phosphate + D-Glyceraldehyde 3-phosphate <=> D-Ribose 5-phosphate + D-Xylulose 5-phosphate (R01641, EC 2.2.1.1). Catalysed by transketolase: TKTL2 (136123762), TKT (136129111), TKTL1 (136142347).
Step 7: Sedoheptulose 7-phosphate + D-Glyceraldehyde 3-phosphate <=> D-Erythrose 4-phosphate + D-Fructose 6-phosphate (R08575, EC 2.2.1.2). Catalysed by transaldolase: TALDO1 (136126709).
Step 8: D-Erythrose 4-phosphate + D-Xylulose 5-phosphate <=> D-Fructose 6-phosphate + D-Glyceraldehyde 3-phosphate. D-Fructose 6-phosphate + D-Glyceraldehyde 3-phosphate <=> D-Erythrose 4-phosphate + D-Xylulose 5-phosphate (R01067, EC 2.2.1.1). Catalysed by transketolase: TKTL2, TKT, TKTL1.
Step 9: D-Fructose 6-phosphate <=> alpha-D-Glucose 6-phosphate. alpha-D-Glucose 6-phosphate <=> D-Fructose 6-phosphate (R13199, EC 5.3.1.9). Catalysed by glucose-6-phosphate isomerase: GPI (136140893).
Step 10: alpha-D-Glucose 6-phosphate <=> beta-D-Glucose 6-phosphate (R02739, EC 5.3.1.9). Catalysed by glucose-6-phosphate isomerase: GPI.

[Further reactions]
- D-Fructose 6-phosphate => D-Fructose 1,6-bisphosphate. ATP + D-Fructose 6-phosphate <=> ADP + D-Fructose 1,6-bisphosphate (R00756, EC 2.7.1.11). Catalysed by 6-phosphofructokinase 1: PFKP (136118593), PFKL (136122939), PFKM (136130381).
- D-Fructose 1,6-bisphosphate <=> D-Glyceraldehyde 3-phosphate. D-Fructose 1,6-bisphosphate <=> Glycerone phosphate + D-Glyceraldehyde 3-phosphate (R01068, EC 4.1.2.13). Catalysed by fructose-bisphosphate aldolase, class I: ALDOB (136125191), ALDOA (136135682), ALDOC (136139241).
- D-Ribose 5-phosphate <=> 5-Phospho-alpha-D-ribose 1-diphosphate. ATP + D-Ribose 5-phosphate <=> AMP + 5-Phospho-alpha-D-ribose 1-diphosphate (R01049, EC 2.7.6.1). Catalysed by ribose-phosphate pyrophosphokinase: PRPS1L1 (136128159), PRPS2 (136142330), PRPS1 (136142369).
- D-Fructose 1,6-bisphosphate => D-Fructose 6-phosphate. D-Fructose 1,6-bisphosphate + H2O <=> D-Fructose 6-phosphate + Orthophosphate (R00762, EC 3.1.3.11). Catalysed by fructose-1,6-bisphosphatase I: FBP2 (136124061), FBP1 (136124068).
- alpha-D-Glucose 6-phosphate <=> beta-D-Fructose 6-phosphate (R02740, EC 5.3.1.9). Catalysed by glucose-6-phosphate isomerase: GPI.
- D-Gluconic acid => 6-Phospho-D-gluconate. ATP + D-Gluconic acid <=> ADP + 6-Phospho-D-gluconate (R01737, EC 2.7.1.12). Catalysed by gluconokinase: IDNK (136124872).
- D-Glycerate => 2-Phospho-D-glycerate. D-Glycerate + ATP <=> 2-Phospho-D-glycerate + ADP (R08572, EC 2.7.1.165). Catalysed by glycerate 2-kinase: GLYCTK (136129351).
- D-Glucono-1,5-lactone => D-Gluconic acid. D-Glucono-1,5-lactone + H2O <=> D-Gluconic acid (R01519, EC 3.1.1.17). Catalysed by gluconolactonase: RGN (136142664).
- D-Ribose <=> D-Ribose 5-phosphate. ATP + D-Ribose <=> ADP + D-Ribose 5-phosphate (R01051, EC 2.7.1.15). Catalysed by ribokinase: RBKS (136133893).
- alpha-D-Ribose 1-phosphate <=> D-Ribose 5-phosphate (R01057, EC 5.4.2.2, 5.4.2.7). Catalysed by phosphoglucomutase: PGM1 (136130005); phosphoglucomutase / phosphopentomutase: PGM2 (136123313).
- Sedoheptulose => Sedoheptulose 7-phosphate. ATP + Sedoheptulose <=> ADP + Sedoheptulose 7-phosphate (R01844, EC 2.7.1.14). Catalysed by sedoheptulokinase: SHPK (136138651).
- 2-Deoxy-D-ribose 1-phosphate <=> 2-Deoxy-D-ribose 5-phosphate (R02749, EC 5.4.2.7). Catalysed by phosphoglucomutase / phosphopentomutase: PGM2.
- 2-Deoxy-D-ribose 5-phosphate <=> D-Glyceraldehyde 3-phosphate. 2-Deoxy-D-ribose 5-phosphate <=> D-Glyceraldehyde 3-phosphate + Acetaldehyde (R01066, EC 4.1.2.4). Catalysed by deoxyribose-phosphate aldolase: DERA (136131445).
- Deoxyribose <=> 2-Deoxy-D-ribose 5-phosphate. 2-Deoxy-D-ribose 5-phosphate + ADP <=> Deoxyribose + ATP (R02750, EC 2.7.1.15). Catalysed by ribokinase: RBKS.

Name of this pathway: Pentose phosphate pathway - Phocoena phocoena (harbor porpoise)
KEGG pathway pphc00030
Class: Metabolism > Carbohydrate metabolism

[Modules complete in this genome]
- Pentose phosphate pathway (Pentose phosphate cycle) (M00004)
- PRPP biosynthesis, ribose-5P => PRPP (M00005)
- Pentose phosphate pathway, oxidative phase, glucose-6P => ribulose-5P (M00006)
- Pentose phosphate pathway, non-oxidative phase, fructose-6P => ribose-5P (M00007)
